Organism: Iocasia frigidifontis. Proteins placed by automatic annotation (unreviewed entries).

Sub-pathway: UDP-alpha-D-glucuronate from UDP-alpha-D-glucose
Step 1 of 1: UDP-glucose 6-dehydrogenase (EC 1.1.1.22). Genes: GM661_17720 (A0A8A7KEH0)
  UDP-alpha-D-glucose + 2 NAD(+) + H2O = UDP-alpha-D-glucuronate + 2 NADH + 3 H(+) [RHEA:23596]

Pathway: UDP-alpha-D-glucuronate biosynthesis (nucleotide-sugar biosynthesis) in Iocasia frigidifontis.
